(R)-mevalonate degradation in Enhygromyxa salina

Class: Metabolic intermediate metabolism. Proteins placed by automatic annotation (unreviewed entries).

Sub-pathway: (S)-3-hydroxy-3-methylglutaryl-CoA from (R)-mevalonate
Step 1 of 1: hydroxymethylglutaryl-CoA reductase (EC 1.1.1.88). Genes: mvaA (ENSA5_51940, A0A2S9XGJ4)
  (R)-mevalonate + 2 NAD(+) + CoA = (3S)-3-hydroxy-3-methylglutaryl-CoA + 2 NADH + 2 H(+) [RHEA:14833]
